Organism: Capsella grandiflora
Source: PlantRegMap
Method: promoter motif matches that lie in conserved elements or pass the FunTFBS conservation filter

Targets with a functional binding site (FunTFBS) (27):
Cagra.0026s0048, Cagra.0050s0067, Cagra.0062s0034, Cagra.0086s0023, Cagra.0114s0061, Cagra.0666s0041, Cagra.0683s0006, Cagra.0926s0073, Cagra.1226s0059, Cagra.1226s0060, Cagra.1725s0109, Cagra.1742s0025, Cagra.2231s0002, Cagra.2337s0004, Cagra.2374s0018, Cagra.2374s0019, Cagra.2406s0001, Cagra.2407s0002, Cagra.2407s0003, Cagra.2460s0047, Cagra.2460s0048, Cagra.3568s0005, Cagra.4243s0022, Cagra.4306s0004, Cagra.4395s0064,
Cagra.4610s0001, Cagra.7286s0003

Targets with a motif in a conserved element (182):
Cagra.0026s0079, Cagra.0050s0040, Cagra.0050s0110, Cagra.0056s0012, Cagra.0068s0014, Cagra.0094s0003, Cagra.0114s0003, Cagra.0114s0040, Cagra.0179s0041, Cagra.0202s0028, Cagra.0228s0010, Cagra.0228s0027, Cagra.0239s0022, Cagra.0255s0031, Cagra.0255s0032, Cagra.0301s0111, Cagra.0342s0026, Cagra.0345s0001, Cagra.0381s0009, Cagra.0402s0079, Cagra.0434s0024, Cagra.0434s0050, Cagra.0434s0051, Cagra.0444s0002, Cagra.0483s0033,
Cagra.0483s0075, Cagra.0534s0014, Cagra.0542s0031, Cagra.0558s0002, Cagra.0562s0029, Cagra.0567s0013, Cagra.0567s0018, Cagra.0568s0066, Cagra.0578s0012, Cagra.0605s0018, Cagra.0612s0051, Cagra.0647s0002, Cagra.0666s0003, Cagra.0684s0042, Cagra.0686s0071, Cagra.0686s0072, Cagra.0690s0048, Cagra.0698s0021, Cagra.0698s0032, Cagra.0751s0018, Cagra.0796s0017, Cagra.0799s0022, Cagra.0799s0046, Cagra.0807s0010, Cagra.0917s0032,
Cagra.0917s0070, Cagra.0922s0003, Cagra.0925s0011, Cagra.0925s0053, Cagra.0932s0005, Cagra.0932s0015, Cagra.0993s0010, Cagra.0993s0021, Cagra.10427s0025, Cagra.1060s0005, Cagra.1074s0001, Cagra.1074s0002, Cagra.1078s0020, Cagra.1085s0043, Cagra.1085s0049, Cagra.11220s0006, Cagra.1194s0073, Cagra.1195s0012, Cagra.1211s0006, Cagra.12428s0010, Cagra.1261s0003, Cagra.1268s0025, Cagra.1268s0028, Cagra.1310s0008, Cagra.1365s0093,
Cagra.1383s0015, Cagra.13923s0007, Cagra.1393s0001, Cagra.1393s0002, Cagra.1393s0003, Cagra.1504s0032, Cagra.1504s0066, Cagra.1517s0003, Cagra.1517s0004, Cagra.1517s0045, Cagra.1535s0010, Cagra.1561s0058, Cagra.1597s0006, Cagra.1629s0020, Cagra.1642s0055, Cagra.1642s0081, Cagra.1655s0021, Cagra.1671s0210, Cagra.1671s0273, Cagra.1671s0274, Cagra.1671s0284, Cagra.1671s0285, Cagra.16778s0003, Cagra.1681s0047, Cagra.1742s0031,
Cagra.1744s0002, Cagra.1744s0008, Cagra.18121s0002, Cagra.1884s0011, Cagra.1891s0028, Cagra.1961s0009, Cagra.1961s0010, Cagra.1961s0067, Cagra.1961s0081, Cagra.1968s0012, Cagra.1968s0037, Cagra.2175s0039, Cagra.2179s0045, Cagra.2197s0004, Cagra.2230s0008, Cagra.2236s0023, Cagra.2238s0028, Cagra.2238s0079, Cagra.2261s0010, Cagra.2329s0004, Cagra.2350s0068, Cagra.2350s0106, Cagra.2374s0003, Cagra.2438s0010, Cagra.2489s0003,
Cagra.25155s0004, Cagra.2515s0006, Cagra.2515s0047, Cagra.2552s0013, Cagra.25917s0002, Cagra.25917s0003, Cagra.2636s0029, Cagra.2637s0016, Cagra.2783s0001, Cagra.2848s0019, Cagra.2848s0078, Cagra.2935s0003, Cagra.2935s0004, Cagra.3132s0013, Cagra.3166s0021, Cagra.3166s0046, Cagra.3166s0058, Cagra.3264s0015, Cagra.3264s0016, Cagra.3356s0074, Cagra.3356s0092, Cagra.3359s0007, Cagra.3364s0021, Cagra.3373s0016, Cagra.3598s0014,
Cagra.3706s0025, Cagra.3706s0026, Cagra.4006s0008, Cagra.4093s0031, Cagra.4169s0010, Cagra.4222s0013, Cagra.4326s0004, Cagra.4354s0011, Cagra.4395s0028, Cagra.4395s0037, Cagra.4395s0128, Cagra.4395s0129, Cagra.4553s0003, Cagra.4686s0006, Cagra.4686s0012, Cagra.4824s0002, Cagra.4923s0004, Cagra.5414s0025, Cagra.5414s0026, Cagra.5575s0006, Cagra.5641s0070, Cagra.6160s0020, Cagra.6160s0021, Cagra.6845s0024, Cagra.7079s0001,
Cagra.7234s0003, Cagra.7234s0004, Cagra.7365s0005, Cagra.7477s0001, Cagra.7623s0002, Cagra.8346s0001, Cagra.8346s0003

Regulon: Cagra.5641s0037 targets
